One subsystem of EMBL GEMs Amycolatopsis methanolica 239, a genome-scale metabolic model of Amycolatopsis methanolica 239: 50 reactions and 34 genes.
The model file names no subsystems; reactions are grouped by the subsystem or pathway that their identifiers have in BiGG, VMH, KEGG or MetaCyc, so a group may be only a fragment of its pathway.

reaction | equation | compartment | EC | gene rule | PMID
Acyl-CoA dehydrogenase (butanoyl-CoA) | Butanoyl-CoA + Flavin adenine dinucleotide oxidized ⇌ Crotonoyl-CoA + Flavin adenine dinucleotide reduced | cytosol | 1.3.99.3 | WP_017981334.1 or WP_017983190.1 or WP_017983778.1 or WP_017984651.1 or WP_017985136.1 or WP_017985807.1 or WP_017987146.1 or WP_017988178.1 | -
3-hydroxyacyl-CoA dehydratase (3-hydroxybutanoyl-CoA) | (S)-3-Hydroxybutanoyl-CoA ⇌ Crotonoyl-CoA + H2O | cytosol | 4.2.1.55 | WP_017981335.1 or WP_017982146.1 or WP_017983381.1 or WP_017983467.1 or WP_017983675.1 or WP_017983741.1 or WP_017984453.1 or WP_017986462.1 or WP_017988171.1 | -
Acyl-CoA dehydrogenase (hexanoyl-CoA) | Flavin adenine dinucleotide oxidized + Hexanoyl-CoA (n-C6:0CoA) ⇌ Flavin adenine dinucleotide reduced + Trans-Hex-2-enoyl-CoA | cytosol | 1.3.99.3 | WP_017981334.1 or WP_017983190.1 or WP_017983778.1 or WP_017984651.1 or WP_017985136.1 or WP_017985807.1 or WP_017987146.1 or WP_017988178.1 | -
3-hydroxyacyl-CoA dehydratase (3-hydroxyhexanoyl-CoA) | (S)-3-Hydroxyhexanoyl-CoA ⇌ H2O + Trans-Hex-2-enoyl-CoA | cytosol | 4.2.1.74 | WP_017981335.1 or WP_017981356.1 or WP_017982146.1 or WP_017983381.1 or WP_017983467.1 or WP_017983675.1 or WP_017983741.1 or WP_017984453.1 or WP_017986462.1 or WP_017988171.1 | -
Acyl-CoA dehydrogenase (octanoyl-CoA) | Flavin adenine dinucleotide oxidized + Octanoyl-CoA (n-C8:0CoA) ⇌ Flavin adenine dinucleotide reduced + Trans-Oct-2-enoyl-CoA | cytosol | 1.3.99.3 | WP_017981334.1 or WP_017983190.1 or WP_017983778.1 or WP_017984651.1 or WP_017985807.1 or WP_017987146.1 or WP_017988178.1 | -
3-hydroxyacyl-CoA dehydratase (3-hydroxyoctanoyl-CoA) | (S)-3-Hydroxyoctanoyl-CoA ⇌ H2O + Trans-Oct-2-enoyl-CoA | cytosol | 4.2.1.74 | WP_017981335.1 or WP_017981356.1 or WP_017982146.1 or WP_017983381.1 or WP_017983467.1 or WP_017983675.1 or WP_017983741.1 or WP_017984453.1 or WP_017986462.1 or WP_017988171.1 | -
Acyl-CoA dehydrogenase (dodecanoyl-CoA) | Dodecanoyl-CoA (n-C12:0CoA) + Flavin adenine dinucleotide oxidized → Trans-Dodec-2-enoyl-CoA + Flavin adenine dinucleotide reduced | cytosol | 1.3.99.3 | WP_017981334.1 or WP_017983190.1 or WP_017983778.1 or WP_017984651.1 or WP_017985807.1 or WP_017987146.1 or WP_017988178.1 | -
3-hydroxyacyl-CoA dehydratase (3-hydroxydodecanoyl-CoA) | (S)-3-Hydroxydodecanoyl-CoA ⇌ Trans-Dodec-2-enoyl-CoA + H2O | cytosol | 4.2.1.74 | WP_017981335.1 or WP_017982146.1 or WP_017983381.1 or WP_017983467.1 or WP_017983675.1 or WP_017983741.1 or WP_017984453.1 or WP_017986462.1 or WP_017988171.1 | -
Acyl-CoA dehydrogenase (tetradecanoyl-CoA) | Flavin adenine dinucleotide oxidized + Tetradecanoyl-CoA (n-C14:0CoA) ⇌ Flavin adenine dinucleotide reduced + Trans-Tetradec-2-enoyl-CoA | cytosol | 1.3.99.3 | WP_017981334.1 or WP_017983190.1 or WP_017983778.1 or WP_017984651.1 or WP_017985807.1 or WP_017987146.1 or WP_017988178.1 | -
3-cis-2-trans-enoyl-CoA isomerase | Tetradecenoyl-CoA (n-C14:1CoA) ⇌ Trans-Tetradec-2-enoyl-CoA | cytosol | 5.3.3.8 | WP_017981335.1 or WP_017982146.1 or WP_017983381.1 or WP_017983741.1 or WP_017984453.1 or WP_017986462.1 or WP_017988171.1 | -
3-hydroxyacyl-CoA dehydratase (3-hydroxytetradecanoyl-CoA) | (S)-3-Hydroxytetradecanoyl-CoA ⇌ H2O + Trans-Tetradec-2-enoyl-CoA | cytosol | 4.2.1.74 | WP_017981335.1 or WP_017981356.1 or WP_017982146.1 or WP_017983381.1 or WP_017983467.1 or WP_017983675.1 or WP_017983741.1 or WP_017984453.1 or WP_017986462.1 or WP_017988171.1 | -
Acyl-CoA dehydrogenase (octadecanoyl-CoA) | Flavin adenine dinucleotide oxidized + Stearoyl-CoA (n-C18:0CoA) ⇌ Flavin adenine dinucleotide reduced + Trans-Octadec-2-enoyl-CoA | cytosol | - | WP_017981334.1 or WP_017983190.1 or WP_017983778.1 or WP_017984651.1 or WP_017985807.1 or WP_017987146.1 or WP_017988178.1 | -
3-cis-2-trans-enoyl-CoA isomerase | Octadecenoyl-CoA (n-C18:1CoA) ⇌ Trans-Octadec-2-enoyl-CoA | cytosol | 5.3.3.8 | WP_017981335.1 or WP_017982146.1 or WP_017983381.1 or WP_017983741.1 or WP_017984453.1 or WP_017986462.1 or WP_017988171.1 | -
3-hydroxyacyl-CoA dehydratase (3-hydroxyoctadecanoyl-CoA) | (S)-3-Hydroxyoctadecanoyl-CoA ⇌ H2O + Trans-Octadec-2-enoyl-CoA | cytosol | 4.2.1.134 | WP_017981335.1 or WP_017982146.1 or WP_017983381.1 or WP_017983675.1 or WP_017983741.1 or WP_017984453.1 or WP_017986462.1 or WP_017988171.1 | -
3-cis-2-trans-enoyl-CoA isomerase | Hexadecenoyl-CoA (n-C16:1CoA) ⇌ Trans-Hexadec-2-enoyl-CoA | cytosol | 5.3.3.8 | WP_017981335.1 or WP_017982146.1 or WP_017983381.1 or WP_017983741.1 or WP_017984453.1 or WP_017986462.1 or WP_017988171.1 | -
Acyl-CoA dehydrogenase (hexadecanoyl-CoA) | Flavin adenine dinucleotide oxidized + Palmitoyl-CoA (n-C16:0CoA) ⇌ Flavin adenine dinucleotide reduced + Trans-Hexadec-2-enoyl-CoA | cytosol | 1.3.99.3 | WP_017981334.1 or WP_017983190.1 or WP_017983778.1 or WP_017984651.1 or WP_017985807.1 or WP_017987146.1 or WP_017988178.1 | -
3-hydroxyacyl-CoA dehydratase (3-hydroxyhexadecanoyl-CoA) | (S)-3-Hydroxyhexadecanoyl-CoA ⇌ H2O + Trans-Hexadec-2-enoyl-CoA | cytosol | 4.2.1.74 | WP_017981335.1 or WP_017981356.1 or WP_017982146.1 or WP_017983381.1 or WP_017983467.1 or WP_017983675.1 or WP_017983741.1 or WP_017984453.1 or WP_017986462.1 or WP_017988171.1 | -
Acetyl-CoA C-acetyltransferase | 2 Acetyl-CoA ⇌ Acetoacetyl-CoA + Coenzyme A | cytosol | 2.3.1.9 | WP_017981332.1 or WP_017982677.1 or WP_017983343.1 or WP_017983427.1 or WP_017983775.1 or WP_017984330.1 or WP_017984478.1 or WP_017984820.1 or WP_017985829.1 or WP_017987135.1 | -
3-hydroxyacyl-CoA dehydrogenase (acetoacetyl-CoA) | Acetoacetyl-CoA + H+ + Nicotinamide adenine dinucleotide - reduced ⇌ (S)-3-Hydroxybutanoyl-CoA + Nicotinamide adenine dinucleotide | cytosol | 1.1.1.35 | WP_017983675.1 or WP_017985103.1 | -
3-hydroxyacyl-CoA dehydrogenase (acetoacetyl-CoA) | (S)-3-Hydroxybutanoyl-CoA + Nicotinamide adenine dinucleotide → Acetoacetyl-CoA + H+ + Nicotinamide adenine dinucleotide - reduced | cytosol | 1.1.1.35 | WP_017982113.1 or WP_017983675.1 | -
3-ketoacyl-CoA thiolase | Acetoacetyl-CoA + Coenzyme A → 2 Acetyl-CoA | cytosol | 2.3.1.9 | WP_017983343.1 or WP_017985829.1 or WP_017987135.1 | -
Acetyl-CoA C-acyltransferase (butanoyl-CoA) (r) | Acetyl-CoA + Butanoyl-CoA ⇌ 3-Oxohexanoyl-CoA + Coenzyme A | cytosol | 2.3.1.9 | WP_017981332.1 or WP_017982677.1 or WP_017983343.1 or WP_017983427.1 or WP_017984820.1 or WP_017985829.1 or WP_017987135.1 | -
3-hydroxyacyl-CoA dehydrogenase (3-oxohexanoyl-CoA) | 3-Oxohexanoyl-CoA + H+ + Nicotinamide adenine dinucleotide - reduced ⇌ (S)-3-Hydroxyhexanoyl-CoA + Nicotinamide adenine dinucleotide | cytosol | 1.1.1.35 | WP_017983675.1 or WP_017985103.1 | -
3-hydroxyacyl-CoA dehydrogenase (3-oxohexanoyl-CoA) | (S)-3-Hydroxyhexanoyl-CoA + Nicotinamide adenine dinucleotide → 3-Oxohexanoyl-CoA + H+ + Nicotinamide adenine dinucleotide - reduced | cytosol | 1.1.1.35 | WP_017982113.1 or WP_017983675.1 | -
Acetyl-CoA C-acyltransferase (hexanoyl-CoA) (r) | Acetyl-CoA + Hexanoyl-CoA (n-C6:0CoA) ⇌ 3-Oxooctanoyl-CoA + Coenzyme A | cytosol | 2.3.1.9 | WP_017981332.1 or WP_017982677.1 or WP_017983343.1 or WP_017983427.1 or WP_017984820.1 or WP_017985829.1 or WP_017987135.1 | -
3-hydroxyacyl-CoA dehydrogenase (3-oxooctanoyl-CoA) | 3-Oxooctanoyl-CoA + H+ + Nicotinamide adenine dinucleotide - reduced ⇌ (S)-3-Hydroxyoctanoyl-CoA + Nicotinamide adenine dinucleotide | cytosol | 1.1.1.35 | WP_017983675.1 or WP_017985103.1 | -
3-hydroxyacyl-CoA dehydrogenase (3-oxooctanoyl-CoA) | (S)-3-Hydroxyoctanoyl-CoA + Nicotinamide adenine dinucleotide → 3-Oxooctanoyl-CoA + H+ + Nicotinamide adenine dinucleotide - reduced | cytosol | 1.1.1.35 | WP_017982113.1 or WP_017983675.1 | -
Acetyl-CoA C-acyltransferase (octanoyl-CoA) (r) | Acetyl-CoA + Octanoyl-CoA (n-C8:0CoA) ⇌ 3-Oxodecanoyl-CoA + Coenzyme A | cytosol | 2.3.1.9 | WP_017981332.1 or WP_017982677.1 or WP_017983343.1 or WP_017983427.1 or WP_017984820.1 or WP_017985829.1 or WP_017987135.1 | -
3-hydroxyacyl-CoA dehydrogenase (3-oxodecanoyl-CoA) | 3-Oxodecanoyl-CoA + H+ + Nicotinamide adenine dinucleotide - reduced ⇌ (S)-3-Hydroxydecanoyl-CoA + Nicotinamide adenine dinucleotide | cytosol | 1.1.1.35 | WP_017983675.1 or WP_017985103.1 | -
3-hydroxyacyl-CoA dehydratase (3-hydroxydecanoyl-CoA) | (S)-3-Hydroxydecanoyl-CoA ⇌ Trans-Dec-2-enoyl-CoA + H2O | cytosol | 4.2.1.74 | WP_017981335.1 or WP_017981356.1 or WP_017982146.1 or WP_017983381.1 or WP_017983467.1 or WP_017983675.1 or WP_017983741.1 or WP_017984453.1 or WP_017986462.1 or WP_017988171.1 | -
Acyl-CoA dehydrogenase (decanoyl-CoA) | Decanoyl-CoA (n-C10:0CoA) + Flavin adenine dinucleotide oxidized ⇌ Trans-Dec-2-enoyl-CoA + Flavin adenine dinucleotide reduced | cytosol | 1.3.99.3 | WP_017981334.1 or WP_017983190.1 or WP_017983778.1 or WP_017984651.1 or WP_017985807.1 or WP_017987146.1 or WP_017988178.1 | -
3-hydroxyacyl-CoA dehydrogenase (3-oxodecanoyl-CoA) | (S)-3-Hydroxydecanoyl-CoA + Nicotinamide adenine dinucleotide → 3-Oxodecanoyl-CoA + H+ + Nicotinamide adenine dinucleotide - reduced | cytosol | 1.1.1.35 | WP_017982113.1 or WP_017983675.1 | -
Acetyl-CoA C-acyltransferase (dodecanoyl-CoA) (r) | Acetyl-CoA + Dodecanoyl-CoA (n-C12:0CoA) ⇌ 3-Oxotetradecanoyl-CoA + Coenzyme A | cytosol | 2.3.1.9 | WP_017981332.1 or WP_017982677.1 or WP_017983343.1 or WP_017983427.1 or WP_017984820.1 or WP_017985829.1 or WP_017987135.1 | -
3-hydroxyacyl-CoA dehydrogenase (3-oxotetradecanoyl-CoA) | 3-Oxotetradecanoyl-CoA + H+ + Nicotinamide adenine dinucleotide - reduced ⇌ (S)-3-Hydroxytetradecanoyl-CoA + Nicotinamide adenine dinucleotide | cytosol | 1.1.1.35 | WP_017983675.1 or WP_017985103.1 | -
3-hydroxyacyl-CoA dehydrogenase (3-oxotetradecanoyl-CoA) | (S)-3-Hydroxytetradecanoyl-CoA + Nicotinamide adenine dinucleotide → 3-Oxotetradecanoyl-CoA + H+ + Nicotinamide adenine dinucleotide - reduced | cytosol | 1.1.1.35 | WP_017982113.1 or WP_017983675.1 | -
Acetyl-CoA C-acyltransferase (tetradecanoyl-CoA) (r) | Acetyl-CoA + Tetradecanoyl-CoA (n-C14:0CoA) ⇌ 3-Oxohexadecanoyl-CoA + Coenzyme A | cytosol | 2.3.1.9 | WP_017981332.1 or WP_017982677.1 or WP_017983343.1 or WP_017983427.1 or WP_017984820.1 or WP_017985829.1 or WP_017987135.1 | -
3-hydroxyacyl-CoA dehydrogenase (3-oxohexadecanoyl-CoA) | 3-Oxohexadecanoyl-CoA + H+ + Nicotinamide adenine dinucleotide - reduced ⇌ (S)-3-Hydroxyhexadecanoyl-CoA + Nicotinamide adenine dinucleotide | cytosol | 1.1.1.35 | WP_017983675.1 or WP_017985103.1 | -
3-hydroxyacyl-CoA dehydrogenase (3-oxohexadecanoyl-CoA) | (S)-3-Hydroxyhexadecanoyl-CoA + Nicotinamide adenine dinucleotide → 3-Oxohexadecanoyl-CoA + H+ + Nicotinamide adenine dinucleotide - reduced | cytosol | 1.1.1.35 | WP_017982113.1 or WP_017983675.1 | -
Acetyl-CoA acyltransferase (hexadecanoyl-CoA), (r) | 3-Oxooctadecanoyl-CoA + Coenzyme A ⇌ Acetyl-CoA + Palmitoyl-CoA (n-C16:0CoA) | cytosol | - | WP_017981332.1 or WP_017982677.1 or WP_017983343.1 or WP_017983427.1 or WP_017985829.1 or WP_017987135.1 | -
Acetyl-CoA carboxylase | Acetyl-CoA + ATP + Bicarbonate → ADP + H+ + Malonyl-CoA + Phosphate | cytosol | 6.4.1.2 | WP_017986669.1 and WP_017986835.1 | -
Malonyl-CoA-ACP transacylase | Acyl carrier protein + Malonyl-CoA ⇌ Coenzyme A + Malonyl-[acyl-carrier protein] | cytosol | 2.3.1.86 | WP_081617595.1 | -
Beta-ketoacyl-ACP synthase | Acetyl-ACP + H+ + Malonyl-[acyl-carrier protein] → Acyl carrier protein + Acetoacetyl-ACP + CO2 | cytosol | 2.3.1.86 | WP_081617642.1 | -
Acetyl-CoA ACP transacylase | Acyl carrier protein + Acetyl-CoA ⇌ Acetyl-ACP + Coenzyme A | cytosol | 2.3.1.86 | WP_081617642.1 | -
Beta-ketoacyl-ACP synthase (2) | Acetyl-CoA + H+ + Malonyl-[acyl-carrier protein] → Acetoacetyl-ACP + CO2 + Coenzyme A | cytosol | 2.3.1.180 | WP_081617642.1 | -
Malonyl-ACP decarboxylase | H+ + Malonyl-[acyl-carrier protein] → Acetyl-ACP + CO2 | cytosol | 4.1.1.87 | WP_081617642.1 | -
Acetyl-CoA C-acyltransferase (decanoyl-CoA) (r) | 3-Oxododecanoyl-CoA + Coenzyme A → Acetyl-CoA + Decanoyl-CoA (n-C10:0CoA) | cytosol | 2.3.1.9 | WP_017981332.1 or WP_017982677.1 or WP_017983343.1 or WP_017983427.1 or WP_017984820.1 or WP_017985829.1 or WP_017987135.1 | -
3-hydroxyacyl-CoA dehydrogenase (3-oxododecanoyl-CoA) | 3-Oxododecanoyl-CoA + H+ + Nicotinamide adenine dinucleotide - reduced ⇌ (S)-3-Hydroxydodecanoyl-CoA + Nicotinamide adenine dinucleotide | cytosol | 1.1.1.35 | WP_017983675.1 or WP_017985103.1 | -
3-hydroxyacyl-CoA dehydrogenase (3-oxododecanoyl-CoA) | (S)-3-Hydroxydodecanoyl-CoA + Nicotinamide adenine dinucleotide → 3-Oxododecanoyl-CoA + H+ + Nicotinamide adenine dinucleotide - reduced | cytosol | 1.1.1.35 | WP_017982113.1 or WP_017983675.1 | -
3-hydroxyacyl-CoA dehydrogenase (3-oxooctadecanoyl-CoA), peroxisomal | 3-Oxooctadecanoyl-CoA + H+ + Nicotinamide adenine dinucleotide - reduced ⇌ (S)-3-Hydroxyoctadecanoyl-CoA + Nicotinamide adenine dinucleotide | cytosol | 1.1.1.35 | WP_017983675.1 or WP_017985103.1 | -
3-hydroxyacyl-CoA dehydrogenase (3-oxooctadecanoyl-CoA) | (S)-3-Hydroxyoctadecanoyl-CoA + Nicotinamide adenine dinucleotide → 3-Oxooctadecanoyl-CoA + H+ + Nicotinamide adenine dinucleotide - reduced | cytosol | 1.1.1.35 | WP_017983675.1 | -

Genes: WP_017981332.1, WP_017982677.1, WP_017983343.1, WP_017983427.1, WP_017983775.1, WP_017984330.1, WP_017984478.1, WP_017984820.1, WP_017985829.1, WP_017987135.1, WP_017986669.1, WP_017986835.1, WP_017981334.1, WP_017983190.1, WP_017983778.1, WP_017984651.1, WP_017985136.1, WP_017985807.1, WP_017987146.1, WP_017988178.1, WP_081617642.1, WP_017981335.1, WP_017982146.1, WP_017983381.1, WP_017983741.1, WP_017984453.1, WP_017986462.1, WP_017988171.1, WP_017983467.1, WP_017983675.1, WP_017981356.1, WP_017985103.1, WP_017982113.1, WP_081617595.1

Subsystem: Membrane Lipid Metabolism